Monobactam biosynthesis - Anseongella ginsenosidimutans
KEGG pathway agd00261
Organism: Anseongella ginsenosidimutans (Prokaryotes > Bacteria > Bacteroidota > Anseongella)
Derived from the reference map by orthology, which does not show that the pathway is active here.
Class: Metabolism > Biosynthesis of other secondary metabolites

Reactions:
L-Aspartate => 4-Phospho-L-aspartate. ATP + L-Aspartate <=> ADP + 4-Phospho-L-aspartate (R00480, EC 2.7.2.4). Catalysed by aspartate kinase: FRZ59_13500; bifunctional aspartokinase / homoserine dehydrogenase 1: thrA (FRZ59_07885).
Sulfate => Adenylyl sulfate. ATP + Sulfate <=> Diphosphate + Adenylyl sulfate (R00529, EC 2.7.7.4). Catalysed by sulfate adenylyltransferase subunit 2: cysD (FRZ59_07335).
Pyruvate + L-Aspartate 4-semialdehyde => (2S,4S)-4-Hydroxy-2,3,4,5-tetrahydrodipicolinate. L-Aspartate 4-semialdehyde + Pyruvate <=> (2S,4S)-4-Hydroxy-2,3,4,5-tetrahydrodipicolinate + H2O (R10147, EC 4.3.3.7). Catalysed by 4-hydroxy-tetrahydrodipicolinate synthase: FRZ59_00950, FRZ59_00420.
(2S,4S)-4-Hydroxy-2,3,4,5-tetrahydrodipicolinate => 2,3,4,5-Tetrahydrodipicolinate. 2,3,4,5-Tetrahydrodipicolinate + NAD+ + H2O <=> (2S,4S)-4-Hydroxy-2,3,4,5-tetrahydrodipicolinate + NADH + H+ (R04198, EC 1.17.1.8). Catalysed by 4-hydroxy-tetrahydrodipicolinate reductase: dapB (FRZ59_17675).
(2S,4S)-4-Hydroxy-2,3,4,5-tetrahydrodipicolinate => 2,3,4,5-Tetrahydrodipicolinate. 2,3,4,5-Tetrahydrodipicolinate + NADP+ + H2O <=> (2S,4S)-4-Hydroxy-2,3,4,5-tetrahydrodipicolinate + NADPH + H+ (R04199, EC 1.17.1.8). Catalysed by 4-hydroxy-tetrahydrodipicolinate reductase: dapB.

Other genes on the map:
FRZ59_09170: aspartate-semialdehyde dehydrogenase [K00133; EC 1.2.1.11]
